Organism: Malus domestica

Inferred computationally, by protein orthology, from the curated rice pathway; names of forms and residue numbers follow that pathway's proteins.

Steps (the source gives no order; links and order are inferred where one step's product is used by another):

Step 1: Expression of OsNAC2
Outputs: Homologues of OsNAC2
Takes place in: nucleoplasm
Activators (+): ABA | sodium chloride
Where:
  Homologues of OsNAC2 = any of NAC4, LOC103404454
  ABA = (+)-abscisate
Followed by: step 3

Step 2: Transcription of OsNAC1/OMTN1 in response to salinity
Outputs: Homologues of OsNAC2
Takes place in: nucleoplasm
Followed by: step 3

Step 3: Expression of OsWRKY17
Outputs: Homologues of OsWRKY17
Takes place in: nucleoplasm
Inhibitors (-): Homologues of OsNAC2
Where:
  Homologues of OsWRKY17 = any of WRKY73, LOC114819122

Step 4: Expression of OsSAPK1
Outputs: Homologues of SAPK1
Takes place in: nucleoplasm
Where:
  Homologues of SAPK1 = any of SAPK1 (MD01G0022200), SAPK1 (MD15G0278500), SAPK1 (MD01G0022300)

Step 5: Expression of MPK5
Outputs: Homologues of MPK5
Takes place in: nucleoplasm
Where:
  Homologues of MPK5 = any of MPK5 (LOC103447833), MPK5 (LOC103421892)

Step 6: Expression of MPK8
Outputs: Homologues of MPK8
Takes place in: nucleoplasm
Where:
  Homologues of MPK8 = any of MPK8 (MD11G0221300), MPK8 (LOC103432087)

Step 7: Expression of MPK15
Outputs: Homologues of MPK15
Takes place in: nucleoplasm
Activators (+): Homologues of SERF1
Where:
  Homologues of MPK15 = any of MPK15 (LOC103416802), MPK15 (LOC103453055)
  Homologues of SERF1 = any of LOC114826627, LOC103428909, LOC103402118

Step 8: Expression of OsERF101 (OsRAP2.6)
Outputs: Homologues of OsERF101
Takes place in: nucleoplasm
Where:
  Homologues of OsERF101 = any of LOC103433166, AP2D26

Step 9: Expression of OsAB15
Outputs: Homologues of ABI5
Takes place in: nucleoplasm
Where:
  Homologues of ABI5 = any of ABI5 (MD12G0000200), ABI5 (LOC103449453), ABI5 (LOC103446587), ABI5 (MD12G0022700)

Step 10: Expression of OsWRKY13
Outputs: WRKY98
Takes place in: nucleoplasm

Step 11: Expression of ACA7
Outputs: Homologues of ACA7
Takes place in: plasma membrane
Inhibitors (-): Homologues of SERF1 [nucleoplasm]
Where:
  Homologues of ACA7 = any of ACA7 (LOC103438470), ACA7 (LOC103412561)

Step 12: Transcription of OsNAC10 in response to salinity
Outputs: LOC103431845
Takes place in: nucleoplasm

Step 13: Transcription of ONAC131 in response to salinity
Outputs: LOC103431845
Takes place in: nucleoplasm
Activators (+): Homologues of OsDRAP1 (aka ERF48, OsERF48)
Where:
  Homologues of OsDRAP1 (aka ERF48, OsERF48) = any of MD15G0313200, LOC103401682, MD08G0148800, LOC114826052

Genes (30): AP2D26, LOC103401682, LOC103402118, LOC103404454, LOC103412561, LOC103416802, LOC103421892, LOC103428909, LOC103431845, LOC103432087, LOC103433166, LOC103438470, LOC103446587, LOC103447833, LOC103449453, LOC103453055, LOC114819122, LOC114826052, LOC114826627, MD01G0022200, MD01G0022300, MD08G0148800, MD11G0221300, MD12G0000200, MD12G0022700, MD15G0278500, MD15G0313200, NAC4, WRKY73, WRKY98

Name of the pathway: TF network involved in salinity response
Plant Reactome R-MDO-9766881

Parent pathway: Response to salinity